Enterobactin biosynthesis in Stutzerimonas kirkiae

Class: Siderophore biosynthesis. Proteins placed by automatic annotation (unreviewed entries).

Member. Genes: DNJ96_15015 (A0A4Q9R2K7), DNJ96_10970 (A0A4Q9R6X0)
  apo-[peptidyl-carrier protein] + CoA = holo-[peptidyl-carrier protein] + adenosine 3',5'-bisphosphate + H(+) [RHEA:46228]
  apo-[aryl-carrier protein] + CoA = holo-[aryl-carrier protein] + adenosine 3',5'-bisphosphate + H(+) [RHEA:48404]
